Organism: Oleiagrimonas soli. Proteins placed by automatic annotation (unreviewed entries).

Sub-pathway: quinolinate from L-kynurenine
Step 1 of 3: kynurenine 3-monooxygenase (EC 1.14.13.9). Genes: kmo (LF63_0109420, A0A099CV65)
  L-kynurenine + NADPH + O2 + H(+) = 3-hydroxy-L-kynurenine + NADP(+) + H2O [RHEA:20545]
Step 2 of 3: kynureninase (EC 3.7.1.3). Genes: kynU (LF63_0106540, A0A099CYF5)
  L-kynurenine + H2O = anthranilate + L-alanine + H(+) [RHEA:16813]
  3-hydroxy-L-kynurenine + H2O = 3-hydroxyanthranilate + L-alanine + H(+) [RHEA:25143]
Step 3 of 3: 3-hydroxyanthranilate 3,4-dioxygenase (EC 1.13.11.6). Genes: nbaC (LF63_0109395, A0A099CUE6)
  3-hydroxyanthranilate + O2 = (2Z,4Z)-2-amino-3-carboxymuconate 6-semialdehyde [RHEA:17953]

Sub-pathway: nicotinate D-ribonucleotide from quinolinate
Step 1 of 1: nicotinate-nucleotide diphosphorylase (carboxylating) (EC 2.4.2.19). Genes: LF63_0104250 (A0A099CYB0)
  nicotinate beta-D-ribonucleotide + CO2 + diphosphate = quinolinate + 5-phospho-alpha-D-ribose 1-diphosphate + 2 H(+) [RHEA:12733]

Sub-pathway: deamido-NAD(+) from nicotinate D-ribonucleotide
Step 1 of 1: nicotinate-nucleotide adenylyltransferase (EC 2.7.7.18). Genes: nadD (LF63_0104970, A0A099CV02)
  nicotinate beta-D-ribonucleotide + ATP + H(+) = deamido-NAD(+) + diphosphate [RHEA:22860]

Sub-pathway: NAD(+) from deamido-NAD(+) (L-Gln route)
Step 1 of 1: NAD(+) synthase (glutamine-hydrolyzing) (EC 6.3.5.1). Genes: nadE (LF63_0112260, A0A099CTX0)
  deamido-NAD(+) + L-glutamine + ATP + H2O = L-glutamate + AMP + diphosphate + NAD(+) + H(+) [RHEA:24384]

Pathway: NAD(+) biosynthesis (cofactor biosynthesis) in Oleiagrimonas soli.
